L-methionine biosynthesis via de novo pathway in [Clostridium] leptum DSM 753

Class: Amino-acid biosynthesis. Proteins placed by automatic annotation (unreviewed entries).

Sub-pathway: L-homoserine from L-aspartate
Step 1 of 3: aspartate kinase (EC 2.7.2.4). Genes: CH238_13910 (A7VVX2)
  L-aspartate + ATP = 4-phospho-L-aspartate + ADP [RHEA:23776]
Step 3 of 3: homoserine dehydrogenase (EC 1.1.1.3). Genes: CH238_13900 (A7VVX0)
  L-homoserine + NADP(+) = L-aspartate 4-semialdehyde + NADPH + H(+) [RHEA:15761]

Sub-pathway: O-acetyl-L-homoserine from L-homoserine
Step 1 of 1: homoserine O-acetyltransferase (EC 2.3.1.31). Genes: metAA (CH238_12455, A7VV86)
  L-homoserine + acetyl-CoA = O-acetyl-L-homoserine + CoA [RHEA:13701]
